One subsystem of Gut microbiome atlas model msp_0550, a genome-scale metabolic model of unclassified Lachnospiraceae (metagenomic species pangenome msp_0550): 5 reactions.
The model file names no subsystems; reactions are grouped by the subsystem or pathway that their identifiers have in BiGG, VMH, KEGG or MetaCyc, so a group may be only a fragment of its pathway.

1. Selenomethionine methanethiol-lyase (deaminating), EC 4.4.1.11
   H2O + Selenomethionine <-> NH3 + 2-Oxobutyrate + Methaneselenol  (cytosol)

2. Selenocystathionine L-homocysteine-lyase (deaminating), EC 4.4.1.8
   H2O + Selenocystathionine -> NH3 + Pyruvate + Selenohomocysteine  (cytosol)

3. Hydrogen selenide:NADP+ oxidoreductase, EC 1.8.1.-
   3 NADPH + 3 H+ + Selenite -> 3 H2O + 3 NADP + Selenide  (cytosol)

4. ATP:selenide, water phosphotransferase, EC 2.7.9.3
   H2O + ATP + Selenide <-> Phosphate + AMP + 2 H+ + Selenophosphate  (cytosol)

5. selenocysteine synthase, EC 2.9.1.1
   2 H+ + Selenophosphate + L-Seryl-tRNA(Sec) <-> Phosphate + L-Selenocysteinyl-tRNA(Sec)  (cytosol)

Subsystem: Selenocompound metabolism